ONIVA04G20830 targets
Oryza nivara, PlantRegMap

Method: promoter scan with the factor's binding motif, no further support

Genes with the motif in their promoter (538):
EPlONIG00000000696 EPlONIG00000001013 EPlONIG00000001073 EPlONIG00000001258 EPlONIG00000001470 EPlONIG00000001477 EPlONIG00000001517 EPlONIG00000001713 EPlONIG00000001821 ONIVA01G02400 ONIVA01G03650 ONIVA01G07450 ONIVA01G08550 ONIVA01G09020 ONIVA01G09040 ONIVA01G09320 ONIVA01G09660 ONIVA01G10200 ONIVA01G11320 ONIVA01G13770 ONIVA01G14130 ONIVA01G14910 ONIVA01G15540 ONIVA01G16550 ONIVA01G18670
ONIVA01G19430 ONIVA01G19790 ONIVA01G20220 ONIVA01G20240 ONIVA01G20380 ONIVA01G20390 ONIVA01G21730 ONIVA01G21740 ONIVA01G21810 ONIVA01G21890 ONIVA01G22170 ONIVA01G22740 ONIVA01G25220 ONIVA01G25390 ONIVA01G26190 ONIVA01G27020 ONIVA01G27170 ONIVA01G27310 ONIVA01G27360 ONIVA01G28030 ONIVA01G29350 ONIVA01G29610 ONIVA01G32580 ONIVA01G33410 ONIVA01G33750
ONIVA01G33850 ONIVA01G34070 ONIVA01G35320 ONIVA01G35400 ONIVA01G39990 ONIVA01G40920 ONIVA01G41000 ONIVA01G42670 ONIVA01G43100 ONIVA01G43820 ONIVA01G44180 ONIVA01G46680 ONIVA01G47160 ONIVA01G48380 ONIVA01G48390 ONIVA01G48890 ONIVA01G50160 ONIVA01G50860 ONIVA02G01830 ONIVA02G02490 ONIVA02G02510 ONIVA02G03120 ONIVA02G03140 ONIVA02G03450 ONIVA02G03690
ONIVA02G06410 ONIVA02G07220 ONIVA02G07710 ONIVA02G07960 ONIVA02G08110 ONIVA02G10220 ONIVA02G10240 ONIVA02G11210 ONIVA02G13240 ONIVA02G13910 ONIVA02G14570 ONIVA02G14840 ONIVA02G15270 ONIVA02G15700 ONIVA02G16580 ONIVA02G17500 ONIVA02G18640 ONIVA02G18850 ONIVA02G21340 ONIVA02G21480 ONIVA02G22650 ONIVA02G22800 ONIVA02G22860 ONIVA02G24030 ONIVA02G24530
ONIVA02G25230 ONIVA02G26580 ONIVA02G27170 ONIVA02G27210 ONIVA02G27620 ONIVA02G28910 ONIVA02G31590 ONIVA02G32110 ONIVA02G32930 ONIVA02G32990 ONIVA02G33220 ONIVA02G33490 ONIVA02G34080 ONIVA02G34300 ONIVA02G34380 ONIVA02G34440 ONIVA02G36150 ONIVA02G36640 ONIVA02G37140 ONIVA02G38050 ONIVA02G39330 ONIVA02G40300 ONIVA02G41240 ONIVA03G00830 ONIVA03G01240
ONIVA03G02020 ONIVA03G02170 ONIVA03G04310 ONIVA03G05850 ONIVA03G07210 ONIVA03G07220 ONIVA03G07430 ONIVA03G07890 ONIVA03G08370 ONIVA03G08870 ONIVA03G09770 ONIVA03G09800 ONIVA03G10000 ONIVA03G10010 ONIVA03G11320 ONIVA03G12750 ONIVA03G12840 ONIVA03G15640 ONIVA03G15740 ONIVA03G16370 ONIVA03G16710 ONIVA03G17070 ONIVA03G18980 ONIVA03G20300 ONIVA03G20390
ONIVA03G20880 ONIVA03G23420 ONIVA03G23560 ONIVA03G23630 ONIVA03G23640 ONIVA03G23900 ONIVA03G25140 ONIVA03G25430 ONIVA03G26390 ONIVA03G26490 ONIVA03G26890 ONIVA03G26940 ONIVA03G27390 ONIVA03G27630 ONIVA03G29130 ONIVA03G30940 ONIVA03G30970 ONIVA03G31240 ONIVA03G31940 ONIVA03G32080 ONIVA03G33420 ONIVA03G37570 ONIVA03G38730 ONIVA03G38830 ONIVA03G39440
ONIVA03G39860 ONIVA03G40150 ONIVA03G40510 ONIVA03G40520 ONIVA03G40860 ONIVA03G41150 ONIVA03G42100 ONIVA03G42630 ONIVA03G43480 ONIVA03G43490 ONIVA03G43500 ONIVA03G43630 ONIVA03G43640 ONIVA04G00880 ONIVA04G01010 ONIVA04G02700 ONIVA04G02800 ONIVA04G02830 ONIVA04G02940 ONIVA04G03150 ONIVA04G03950 ONIVA04G04230 ONIVA04G04990 ONIVA04G05170 ONIVA04G05410
ONIVA04G08450 ONIVA04G09560 ONIVA04G09820 ONIVA04G10610 ONIVA04G11010 ONIVA04G12640 ONIVA04G14670 ONIVA04G15520 ONIVA04G17340 ONIVA04G18750 ONIVA04G19940 ONIVA04G20360 ONIVA04G20850 ONIVA04G24790 ONIVA04G25510 ONIVA04G25690 ONIVA04G25930 ONIVA04G27500 ONIVA04G27610 ONIVA04G29930 ONIVA05G00770 ONIVA05G00780 ONIVA05G01040 ONIVA05G02220 ONIVA05G05080
ONIVA05G06350 ONIVA05G06550 ONIVA05G08520 ONIVA05G10320 ONIVA05G10500 ONIVA05G10920 ONIVA05G10940 ONIVA05G10950 ONIVA05G10960 ONIVA05G11050 ONIVA05G11310 ONIVA05G11740 ONIVA05G12190 ONIVA05G14030 ONIVA05G15260 ONIVA05G17820 ONIVA05G18060 ONIVA05G18460 ONIVA05G18700 ONIVA05G20450 ONIVA05G20970 ONIVA05G22670 ONIVA05G22950 ONIVA05G23240 ONIVA05G23560
ONIVA05G24730 ONIVA05G24740 ONIVA05G24980 ONIVA05G25120 ONIVA05G26360 ONIVA05G26380 ONIVA05G26600 ONIVA05G28090 ONIVA05G28330 ONIVA05G28730 ONIVA05G28890 ONIVA05G29080 ONIVA06G00510 ONIVA06G00880 ONIVA06G01640 ONIVA06G02320 ONIVA06G03180 ONIVA06G03330 ONIVA06G03580 ONIVA06G04330 ONIVA06G05430 ONIVA06G06440 ONIVA06G06580 ONIVA06G06670 ONIVA06G06970
ONIVA06G07310 ONIVA06G07380 ONIVA06G07520 ONIVA06G07550 ONIVA06G08850 ONIVA06G08970 ONIVA06G09060 ONIVA06G09420 ONIVA06G09700 ONIVA06G09710 ONIVA06G10750 ONIVA06G11540 ONIVA06G11840 ONIVA06G11910 ONIVA06G14340 ONIVA06G14540 ONIVA06G16220 ONIVA06G18130 ONIVA06G18210 ONIVA06G18440 ONIVA06G19180 ONIVA06G20230 ONIVA06G20540 ONIVA06G21560 ONIVA06G21900
ONIVA06G23200 ONIVA06G23390 ONIVA06G23650 ONIVA06G23770 ONIVA06G23790 ONIVA06G24040 ONIVA06G25500 ONIVA06G25510 ONIVA06G25890 ONIVA06G26010 ONIVA06G26370 ONIVA06G26490 ONIVA06G26530 ONIVA06G26690 ONIVA06G27220 ONIVA06G27250 ONIVA06G27370 ONIVA06G27670 ONIVA06G28360 ONIVA06G28390 ONIVA06G28830 ONIVA06G31260 ONIVA07G00180 ONIVA07G00450 ONIVA07G00590
ONIVA07G00740 ONIVA07G03340 ONIVA07G03580 ONIVA07G03600 ONIVA07G04210 ONIVA07G04950 ONIVA07G06590 ONIVA07G06790 ONIVA07G07100 ONIVA07G07470 ONIVA07G08610 ONIVA07G10400 ONIVA07G10660 ONIVA07G11200 ONIVA07G11250 ONIVA07G13470 ONIVA07G14370 ONIVA07G14380 ONIVA07G16520 ONIVA07G17570 ONIVA07G18100 ONIVA07G18180 ONIVA07G19410 ONIVA07G19520 ONIVA07G19840
ONIVA07G19850 ONIVA07G19890 ONIVA07G21580 ONIVA07G21640 ONIVA07G21700 ONIVA07G22570 ONIVA07G22780 ONIVA07G23750 ONIVA07G23760 ONIVA07G23930 ONIVA07G24060 ONIVA07G24520 ONIVA07G25210 ONIVA07G25580 ONIVA07G26790 ONIVA07G26950 ONIVA07G27220 ONIVA08G00530 ONIVA08G01170 ONIVA08G01990 ONIVA08G05260 ONIVA08G05460 ONIVA08G05650 ONIVA08G06110 ONIVA08G08020
ONIVA08G08610 ONIVA08G08810 ONIVA08G09730 ONIVA08G10150 ONIVA08G10530 ONIVA08G10900 ONIVA08G11040 ONIVA08G11640 ONIVA08G11680 ONIVA08G11930 ONIVA08G12590 ONIVA08G13250 ONIVA08G13460 ONIVA08G14080 ONIVA08G14540 ONIVA08G15140 ONIVA08G15280 ONIVA08G16690 ONIVA08G16950 ONIVA08G17000 ONIVA08G17250 ONIVA08G17440 ONIVA08G17800 ONIVA08G17980 ONIVA08G18080
ONIVA08G20660 ONIVA08G21290 ONIVA08G21810 ONIVA08G21990 ONIVA08G22640 ONIVA08G22650 ONIVA08G23360 ONIVA08G23370 ONIVA08G24120 ONIVA08G24230 ONIVA08G24790 ONIVA08G24820 ONIVA08G24830 ONIVA08G25130 ONIVA08G26410 ONIVA09G00090 ONIVA09G00280 ONIVA09G00700 ONIVA09G01100 ONIVA09G01930 ONIVA09G02370 ONIVA09G02550 ONIVA09G02600 ONIVA09G02790 ONIVA09G03000
ONIVA09G03480 ONIVA09G03720 ONIVA09G04170 ONIVA09G04580 ONIVA09G05260 ONIVA09G05330 ONIVA09G06600 ONIVA09G08830 ONIVA09G09340 ONIVA09G09450 ONIVA09G09670 ONIVA09G10950 ONIVA09G11960 ONIVA09G12020 ONIVA09G12850 ONIVA09G13980 ONIVA09G14410 ONIVA09G16020 ONIVA09G17610 ONIVA09G17620 ONIVA09G17970 ONIVA09G18310 ONIVA09G18570 ONIVA09G18810 ONIVA09G18930
ONIVA09G19180 ONIVA09G19540 ONIVA10G01280 ONIVA10G02560 ONIVA10G02860 ONIVA10G04660 ONIVA10G04680 ONIVA10G04980 ONIVA10G06130 ONIVA10G06460 ONIVA10G06740 ONIVA10G08650 ONIVA10G10070 ONIVA10G10380 ONIVA10G11320 ONIVA10G11330 ONIVA10G12370 ONIVA10G13140 ONIVA10G13400 ONIVA10G13830 ONIVA10G14050 ONIVA10G14580 ONIVA10G14630 ONIVA10G15120 ONIVA10G17170
ONIVA10G17650 ONIVA10G17820 ONIVA10G18040 ONIVA10G19380 ONIVA10G21280 ONIVA10G21480 ONIVA10G21780 ONIVA10G22180 ONIVA11G00950 ONIVA11G01320 ONIVA11G02540 ONIVA11G02720 ONIVA11G03200 ONIVA11G03430 ONIVA11G04180 ONIVA11G06040 ONIVA11G06970 ONIVA11G07560 ONIVA11G07770 ONIVA11G07830 ONIVA11G08710 ONIVA11G08750 ONIVA11G10950 ONIVA11G11800 ONIVA11G11830
ONIVA11G12600 ONIVA11G12730 ONIVA11G13090 ONIVA11G13210 ONIVA11G13550 ONIVA11G13610 ONIVA11G13620 ONIVA11G14780 ONIVA11G15410 ONIVA11G15730 ONIVA11G16360 ONIVA11G16490 ONIVA11G16740 ONIVA11G17920 ONIVA11G21750 ONIVA12G01910 ONIVA12G04370 ONIVA12G06070 ONIVA12G06190 ONIVA12G06480 ONIVA12G07470 ONIVA12G07730 ONIVA12G08320 ONIVA12G08740 ONIVA12G10030
ONIVA12G12390 ONIVA12G12510 ONIVA12G12710 ONIVA12G13170 ONIVA12G13320 ONIVA12G13690 ONIVA12G13700 ONIVA12G17280 ONIVA12G17310 ONIVA12G17490 ONIVA12G18080 ONIVA12G18600 ONIVA12G18910
